L-tryptophan degradation via kynurenine pathway in Kribbella jiaozuonensis

Class: Amino-acid degradation. Proteins placed by automatic annotation (unreviewed entries).

Sub-pathway: L-kynurenine from L-tryptophan
Step 1 of 2: tryptophan 2,3-dioxygenase (EC 1.13.11.11). Genes: kynA (FDA38_06010, A0A4V5UXV2)
  L-tryptophan + O2 = N-formyl-L-kynurenine [RHEA:24536]
